A KEGG organism pathway
Organism: Pantoea phytobeneficialis (Prokaryotes > Bacteria > Enterobacteria > Pantoea)
Genes are placed on KEGG's reference pathway by orthology. The organism may not use every step.

[Reactions]
* Phenyllactate <=> Phenylpyruvate. Phenyllactate + NAD+ <=> Phenylpyruvate + NADH + H+ (R01370, EC 1.1.1.237). Catalysed by hydroxycarboxylate dehydrogenase B: CTZ24_05400.
* Phenylpyruvate <=> L-Phenylalanine. L-Phenylalanine + 2-Oxoglutarate <=> Phenylpyruvate + L-Glutamate (R00694, EC 2.6.1.1, 2.6.1.57, 2.6.1.9). Catalysed by aspartate aminotransferase: CTZ24_02095, CTZ24_22105, CTZ24_22515; aspartate aminotransferase: CTZ24_06925; histidinol-phosphate aminotransferase: CTZ24_15770; aromatic-amino-acid transaminase: CTZ24_01620.
* D-Phenylalanine => Phenylpyruvate. D-Phenylalanine + H2O + Quinone <=> Phenylpyruvate + Ammonia + Hydroquinone (R01374, EC 1.4.5.1). Catalysed by D-amino-acid dehydrogenase: CTZ24_11220.
* 2-Phenylacetamide => Phenylacetic acid. 2-Phenylacetamide + H2O <=> Phenylacetic acid + Ammonia (R02540, EC 3.5.1.4). Catalysed by amidase: CTZ24_21420, CTZ24_25690.
* L-Phenylalanine => N-Acetyl-L-phenylalanine. Acetyl-CoA + L-Phenylalanine <=> CoA + N-Acetyl-L-phenylalanine (R00693, EC 2.3.1.53). Catalysed by L-phenylalanine/L-methionine N-acetyltransferase: CTZ24_01480, CTZ24_19270.
* L-Phenylalanine => 2-Phenylacetamide. L-Phenylalanine + Oxygen <=> 2-Phenylacetamide + CO2 (R00698, EC 1.11.1.21). Catalysed by catalase-peroxidase: katG (CTZ24_14195).
* Phenyllactate <=> Phenylpyruvate. Phenyllactate + NADP+ <=> Phenylpyruvate + NADPH + H+ (R01371, EC 1.1.1.237). Catalysed by hydroxycarboxylate dehydrogenase B: CTZ24_05400.

Name of this pathway: Phenylalanine metabolism - Pantoea phytobeneficialis
KEGG pathway ppho00360
Class: Metabolism > Amino acid metabolism
